Organism: Amycolatopsis jiangsuensis. Proteins placed by automatic annotation (unreviewed entries).

Sub-pathway: 7,8-dihydroneopterin triphosphate from GTP
Step 1 of 1: GTP cyclohydrolase I (EC 3.5.4.16). Genes: BJY18_001904 (A0A840IS99), folE (BJY18_002362, A0A840IU43), folE (BJY18_005266, A0A840IY49)
  GTP + H2O = 7,8-dihydroneopterin 3'-triphosphate + formate + H(+) [RHEA:17473]

Pathway: 7,8-dihydroneopterin triphosphate biosynthesis (cofactor biosynthesis) in Amycolatopsis jiangsuensis.
